Transport, extracellular in Aeromonas bestiarum (part 2 of 2)
Subsystem of Aeromonas_bestiarum_S11_bc11_testmultiplegenomes (TheMEMOLab/SalmonMicrobialGenomeAtlas_SMGA), a genome-scale metabolic model of Aeromonas bestiarum. It holds 140 reactions and 216 genes.

73. L-methionine S-oxide transport via ABC system (METSOX1abc)
   ATP [cytosol] + H2O [cytosol] + L-Methionine Sulfoxide [extracellular space] → ADP [cytosol] + H+ [cytosol] + L-Methionine Sulfoxide [cytosol] + phosphate [cytosol]
   Genes: Aeromonas_bestiarum_S11_bc11__testmultiplegenomes.RAST.CDS.1281 and (Aeromonas_bestiarum_S11_bc11__testmultiplegenomes.RAST.CDS.3517 or Aeromonas_bestiarum_S11_bc11__testmultiplegenomes.RAST.CDS.3519) and (Aeromonas_bestiarum_S11_bc11__testmultiplegenomes.RAST.CDS.1280 or Aeromonas_bestiarum_S11_bc11__testmultiplegenomes.RAST.CDS.2059)

74. L-methionine R-oxide transport via ABC system (METSOX2abc)
   ATP [cytosol] + H2O [cytosol] + L-methionine-R-sulfoxide [extracellular space] → ADP [cytosol] + H+ [cytosol] + L-methionine-R-sulfoxide [cytosol] + phosphate [cytosol]
   Genes: (Aeromonas_bestiarum_S11_bc11__testmultiplegenomes.RAST.CDS.1280 or Aeromonas_bestiarum_S11_bc11__testmultiplegenomes.RAST.CDS.2059) and (Aeromonas_bestiarum_S11_bc11__testmultiplegenomes.RAST.CDS.3517 or Aeromonas_bestiarum_S11_bc11__testmultiplegenomes.RAST.CDS.3519) and Aeromonas_bestiarum_S11_bc11__testmultiplegenomes.RAST.CDS.1281

75. mannitol transport via PEP:Pyr PTS (MNLpts)
   D-Mannitol [extracellular space] + Phosphoenolpyruvate [cytosol] → D-Mannitol 1-phosphate [cytosol] + Pyruvate [cytosol]
   Genes: Aeromonas_bestiarum_S11_bc11__testmultiplegenomes.RAST.CDS.1664 or Aeromonas_bestiarum_S11_bc11__testmultiplegenomes.RAST.CDS.4363 or Aeromonas_bestiarum_S11_bc11__testmultiplegenomes.RAST.CDS.4363 or Aeromonas_bestiarum_S11_bc11__testmultiplegenomes.RAST.CDS.4363

76. manganese transport in via proton symport (MNt2)
   H+ [extracellular space] + Mn2+ [extracellular space] → H+ [cytosol] + Mn2+ [cytosol]
   Genes: Aeromonas_bestiarum_S11_bc11__testmultiplegenomes.RAST.CDS.1072

77. Sodium Proton Antiporter (H:Na Is 1:1) (NAt3_1)
   H+ [extracellular space] + Sodium [cytosol] ⇌ H+ [cytosol] + Sodium [extracellular space]
   Genes: Aeromonas_bestiarum_S11_bc11__testmultiplegenomes.RAST.CDS.1620 or Aeromonas_bestiarum_S11_bc11__testmultiplegenomes.RAST.CDS.1260 or Aeromonas_bestiarum_S11_bc11__testmultiplegenomes.RAST.CDS.4478 or Aeromonas_bestiarum_S11_bc11__testmultiplegenomes.RAST.CDS.3365 or Aeromonas_bestiarum_S11_bc11__testmultiplegenomes.RAST.CDS.3365 or Aeromonas_bestiarum_S11_bc11__testmultiplegenomes.RAST.CDS.372 or Aeromonas_bestiarum_S11_bc11__testmultiplegenomes.RAST.CDS.1038 or Aeromonas_bestiarum_S11_bc11__testmultiplegenomes.RAST.CDS.3438 or Aeromonas_bestiarum_S11_bc11__testmultiplegenomes.RAST.CDS.3440 or Aeromonas_bestiarum_S11_bc11__testmultiplegenomes.RAST.CDS.3437 or Aeromonas_bestiarum_S11_bc11__testmultiplegenomes.RAST.CDS.3439 or Aeromonas_bestiarum_S11_bc11__testmultiplegenomes.RAST.CDS.844 or Aeromonas_bestiarum_S11_bc11__testmultiplegenomes.RAST.CDS.4367 or Aeromonas_bestiarum_S11_bc11__testmultiplegenomes.RAST.CDS.3327

78. Transport of Ammonium ion (NH4tb)
   Ammonium [extracellular space] ⇌ Ammonium [cytosol]

79. NADH:flavorubredoxin oxidoreductase, reversible (NHFRBOr)
   H+ + NADH + 2 Nitric oxide ⇌ H2O + Nitrous oxide + NAD+  (cytosol)
   Genes: Aeromonas_bestiarum_S11_bc11__testmultiplegenomes.RAST.CDS.325

80. nickel transport via ABC system (NIabc), EC 3.6.3.24
   ATP [cytosol] + H2O [cytosol] + nickel [extracellular space] → ADP [cytosol] + H+ [cytosol] + nickel [cytosol] + phosphate [cytosol]
   Genes: (Aeromonas_bestiarum_S11_bc11__testmultiplegenomes.RAST.CDS.3979 or Aeromonas_bestiarum_S11_bc11__testmultiplegenomes.RAST.CDS.3980) or Aeromonas_bestiarum_S11_bc11__testmultiplegenomes.RAST.CDS.3982 or Aeromonas_bestiarum_S11_bc11__testmultiplegenomes.RAST.CDS.2217 or Aeromonas_bestiarum_S11_bc11__testmultiplegenomes.RAST.CDS.2218 or Aeromonas_bestiarum_S11_bc11__testmultiplegenomes.RAST.CDS.2221 or Aeromonas_bestiarum_S11_bc11__testmultiplegenomes.RAST.CDS.2220 or (Aeromonas_bestiarum_S11_bc11__testmultiplegenomes.RAST.CDS.3983 or Aeromonas_bestiarum_S11_bc11__testmultiplegenomes.RAST.CDS.3870) or Aeromonas_bestiarum_S11_bc11__testmultiplegenomes.RAST.CDS.2216

81. NMN permease (NMNP)
   NMN [extracellular space] → NMN [cytosol]
   Genes: Aeromonas_bestiarum_S11_bc11__testmultiplegenomes.RAST.CDS.1539

82. nitrite transport in via proton symport, irreversible (NO2t2)
   H+ [extracellular space] + Nitrite [extracellular space] → H+ [cytosol] + Nitrite [cytosol]
   Genes: Aeromonas_bestiarum_S11_bc11__testmultiplegenomes.RAST.CDS.3494

83. nitrate transport in via proton symport (NO3t2)
   H+ [extracellular space] + Nitrate [extracellular space] → H+ [cytosol] + Nitrate [cytosol]
   Genes: Aeromonas_bestiarum_S11_bc11__testmultiplegenomes.RAST.CDS.3494

84. O2 transport in via diffusion (O2t5i)
   O2 [extracellular space] → O2 [cytosol]

85. Octadecanoate transport via proton symport (OCDCAt2)
   H+ [extracellular space] + octadecanoate (n-C18:0) [extracellular space] → H+ [cytosol] + octadecanoate (n-C18:0) [cytosol]
   Genes: Aeromonas_bestiarum_S11_bc11__testmultiplegenomes.RAST.CDS.2594 or Aeromonas_bestiarum_S11_bc11__testmultiplegenomes.RAST.CDS.2595 or Aeromonas_bestiarum_S11_bc11__testmultiplegenomes.RAST.CDS.2593

86. Oxalate secretion by diffusion (OXAte)
   oxalate(2-) [cytosol] → oxalate(2-) [extracellular space]

87. Lead (Pb+2) ABC transporter (PBt)
   ATP [cytosol] + H2O [cytosol] + Lead [cytosol] → ADP [cytosol] + H+ [cytosol] + Lead [extracellular space] + phosphate [cytosol]
   Genes: Aeromonas_bestiarum_S11_bc11__testmultiplegenomes.RAST.CDS.508 or Aeromonas_bestiarum_S11_bc11__testmultiplegenomes.RAST.CDS.987

88. L-phenylalanine reversible transport via proton symport (PHEt2r)
   H+ [extracellular space] + L-phenylalanine [extracellular space] ⇌ H+ [cytosol] + L-phenylalanine [cytosol]
   Genes: Aeromonas_bestiarum_S11_bc11__testmultiplegenomes.RAST.CDS.2048

89. phosphate transport via ABC system (PIabc), EC 3.6.3.27
   ATP [cytosol] + H2O [cytosol] + phosphate [extracellular space] → ADP [cytosol] + H+ [cytosol] + 2 phosphate [cytosol]
   Genes: Aeromonas_bestiarum_S11_bc11__testmultiplegenomes.RAST.CDS.3604 or Aeromonas_bestiarum_S11_bc11__testmultiplegenomes.RAST.CDS.1915 or Aeromonas_bestiarum_S11_bc11__testmultiplegenomes.RAST.CDS.1917 or Aeromonas_bestiarum_S11_bc11__testmultiplegenomes.RAST.CDS.1916

90. PIt6b irreversible (PIt6bi)
   H+ [extracellular space] + phosphate [extracellular space] → H+ [cytosol] + phosphate [cytosol]
   Genes: Aeromonas_bestiarum_S11_bc11__testmultiplegenomes.RAST.CDS.2552 or Aeromonas_bestiarum_S11_bc11__testmultiplegenomes.RAST.CDS.4290

91. PIt7ir
   3 Sodium [extracellular space] + phosphate [extracellular space] → 3 Sodium [cytosol] + phosphate [cytosol]
   Genes: Aeromonas_bestiarum_S11_bc11__testmultiplegenomes.RAST.CDS.1707

92. Diphosphate export via proton symport (PPIt2e)
   H+ [cytosol] + Diphosphate [cytosol] → H+ [extracellular space] + Diphosphate [extracellular space]
   Genes: Aeromonas_bestiarum_S11_bc11__testmultiplegenomes.RAST.CDS.2552 or Aeromonas_bestiarum_S11_bc11__testmultiplegenomes.RAST.CDS.4290

93. 3-phenylpropionate transport via proton symport, reversible (PPPNt2r)
   H+ [extracellular space] + Phenylpropanoate [extracellular space] ⇌ H+ [cytosol] + Phenylpropanoate [cytosol]
   Genes: Aeromonas_bestiarum_S11_bc11__testmultiplegenomes.RAST.CDS.1352

94. Transport of Proline via Pat4 (PROPAT4te)
   L-proline [extracellular space] ⇌ L-proline [cytosol]
   Genes: Aeromonas_bestiarum_S11_bc11__testmultiplegenomes.RAST.CDS.22

95. L-proline transport via ABC system (PROabc)
   ATP [cytosol] + H2O [cytosol] + L-proline [extracellular space] → ADP [cytosol] + H+ [cytosol] + phosphate [cytosol] + L-proline [cytosol]
   Genes: Aeromonas_bestiarum_S11_bc11__testmultiplegenomes.RAST.CDS.3924 or Aeromonas_bestiarum_S11_bc11__testmultiplegenomes.RAST.CDS.3923 or Aeromonas_bestiarum_S11_bc11__testmultiplegenomes.RAST.CDS.3922

96. L proline transport in via proton symport (PROt2)
   H+ [extracellular space] + L-proline [extracellular space] → H+ [cytosol] + L-proline [cytosol]
   Genes: Aeromonas_bestiarum_S11_bc11__testmultiplegenomes.RAST.CDS.22

97. Na+/Proline-L Symporter (PROt4)
   Sodium [extracellular space] + L-proline [extracellular space] → Sodium [cytosol] + L-proline [cytosol]
   Genes: Aeromonas_bestiarum_S11_bc11__testmultiplegenomes.RAST.CDS.4114

98. Putrescine-ABC transport (PTRCabc), EC 3.6.3.31
   ATP [cytosol] + H2O [cytosol] + Putrescine [extracellular space] → ADP [cytosol] + H+ [cytosol] + phosphate [cytosol] + Putrescine [cytosol]
   Genes: (Aeromonas_bestiarum_S11_bc11__testmultiplegenomes.RAST.CDS.559 and Aeromonas_bestiarum_S11_bc11__testmultiplegenomes.RAST.CDS.558 and Aeromonas_bestiarum_S11_bc11__testmultiplegenomes.RAST.CDS.557) or Aeromonas_bestiarum_S11_bc11__testmultiplegenomes.RAST.CDS.4333 or Aeromonas_bestiarum_S11_bc11__testmultiplegenomes.RAST.CDS.4330 or (Aeromonas_bestiarum_S11_bc11__testmultiplegenomes.RAST.CDS.555 or Aeromonas_bestiarum_S11_bc11__testmultiplegenomes.RAST.CDS.556) or Aeromonas_bestiarum_S11_bc11__testmultiplegenomes.RAST.CDS.4331 or Aeromonas_bestiarum_S11_bc11__testmultiplegenomes.RAST.CDS.4332

99. riboflavin transport in via proton symport reversible (RIBFLVt2r)
   H+ [extracellular space] + Riboflavin [extracellular space] ⇌ H+ [cytosol] + Riboflavin [cytosol]

100. D-ribose transport via ABC system (RIBabc), EC 3.6.3.17
   ATP [cytosol] + H2O [cytosol] + D-ribose [extracellular space] → ADP [cytosol] + H+ [cytosol] + phosphate [cytosol] + D-ribose [cytosol]
   Genes: Aeromonas_bestiarum_S11_bc11__testmultiplegenomes.RAST.CDS.2467 or Aeromonas_bestiarum_S11_bc11__testmultiplegenomes.RAST.CDS.2466 or Aeromonas_bestiarum_S11_bc11__testmultiplegenomes.RAST.CDS.2469 or Aeromonas_bestiarum_S11_bc11__testmultiplegenomes.RAST.CDS.2468

101. L-rhamnose transport via proton symport (RMNt2)
   H+ [extracellular space] + L-Rhamnose [extracellular space] ⇌ H+ [cytosol] + L-Rhamnose [cytosol]
   Genes: Aeromonas_bestiarum_S11_bc11__testmultiplegenomes.RAST.CDS.3806

102. salicin transport via PEP:Pyr PTS (SALCpts)
   Phosphoenolpyruvate [cytosol] + Salicin [extracellular space] → Pyruvate [cytosol] + Salicin 6-phosphate [cytosol]
   Genes: Aeromonas_bestiarum_S11_bc11__testmultiplegenomes.RAST.CDS.1664

103. D sorbitol transport via PEPPyr PTS (SBTpts)
   Phosphoenolpyruvate [cytosol] + D-glucitol [extracellular space] → Pyruvate [cytosol] + D-Sorbitol 6-phosphate [cytosol]
   Genes: Aeromonas_bestiarum_S11_bc11__testmultiplegenomes.RAST.CDS.1664

104. L-serine reversible transport via proton symport (SERt2r)
   H+ [extracellular space] + L-serine [extracellular space] ⇌ H+ [cytosol] + L-serine [cytosol]
   Genes: Aeromonas_bestiarum_S11_bc11__testmultiplegenomes.RAST.CDS.4463 or Aeromonas_bestiarum_S11_bc11__testmultiplegenomes.RAST.CDS.3664 or Aeromonas_bestiarum_S11_bc11__testmultiplegenomes.RAST.CDS.2730 or Aeromonas_bestiarum_S11_bc11__testmultiplegenomes.RAST.CDS.939

105. Siroheme transport via ABC system (SHEMEabc)
   ATP [cytosol] + H2O [cytosol] + Siroheme [extracellular space] → ADP [cytosol] + H+ [cytosol] + phosphate [cytosol] + Siroheme [cytosol]

106. sulfate transport in via proton symport (SO4t2)
   H+ [extracellular space] + sulfate [extracellular space] ⇌ H+ [cytosol] + sulfate [cytosol]
   Genes: Aeromonas_bestiarum_S11_bc11__testmultiplegenomes.RAST.CDS.3499

107. Succintate transport via proton symport (3 H) (SUCCt2_3)
   3 H+ [extracellular space] + Succinate [extracellular space] → 3 H+ [cytosol] + Succinate [cytosol]
   Genes: Aeromonas_bestiarum_S11_bc11__testmultiplegenomes.RAST.CDS.3353 or Aeromonas_bestiarum_S11_bc11__testmultiplegenomes.RAST.CDS.1222

108. succinate transport via proton symport (SUCCt2r)
   H+ [extracellular space] + Succinate [extracellular space] ⇌ H+ [cytosol] + Succinate [cytosol]

109. sucrose transport via PEP:Pyr PTS (SUCpts)
   Phosphoenolpyruvate [cytosol] + Sucrose [extracellular space] → Pyruvate [cytosol] + Sucrose 6-phosphate [cytosol]
   Genes: (Aeromonas_bestiarum_S11_bc11__testmultiplegenomes.RAST.CDS.1745 or Aeromonas_bestiarum_S11_bc11__testmultiplegenomes.RAST.CDS.1746) or (Aeromonas_bestiarum_S11_bc11__testmultiplegenomes.RAST.CDS.1746 or Aeromonas_bestiarum_S11_bc11__testmultiplegenomes.RAST.CDS.1745) or Aeromonas_bestiarum_S11_bc11__testmultiplegenomes.RAST.CDS.1664

110. sulfate transport via ABC system (SULabc), EC 3.6.3.25
   ATP [cytosol] + H2O [cytosol] + sulfate [extracellular space] → ADP [cytosol] + H+ [cytosol] + phosphate [cytosol] + sulfate [cytosol]
   Genes: (Aeromonas_bestiarum_S11_bc11__testmultiplegenomes.RAST.CDS.963 and Aeromonas_bestiarum_S11_bc11__testmultiplegenomes.RAST.CDS.961 and Aeromonas_bestiarum_S11_bc11__testmultiplegenomes.RAST.CDS.962 and Aeromonas_bestiarum_S11_bc11__testmultiplegenomes.RAST.CDS.959) or Aeromonas_bestiarum_S11_bc11__testmultiplegenomes.RAST.CDS.3637

111. taurine transport via ABC system (TAURabc), EC 3.6.3.36
   ATP [cytosol] + H2O [cytosol] + Taurine [extracellular space] → ADP [cytosol] + H+ [cytosol] + phosphate [cytosol] + Taurine [cytosol]
   Genes: Aeromonas_bestiarum_S11_bc11__testmultiplegenomes.RAST.CDS.1790 or Aeromonas_bestiarum_S11_bc11__testmultiplegenomes.RAST.CDS.1789 or Aeromonas_bestiarum_S11_bc11__testmultiplegenomes.RAST.CDS.1788

112. thiamine transport via ABC system (THMabc)
   ATP [cytosol] + H2O [cytosol] + Thiamin [extracellular space] → ADP [cytosol] + H+ [cytosol] + phosphate [cytosol] + Thiamin [cytosol]
   Genes: Aeromonas_bestiarum_S11_bc11__testmultiplegenomes.RAST.CDS.1240 and Aeromonas_bestiarum_S11_bc11__testmultiplegenomes.RAST.CDS.1241 and Aeromonas_bestiarum_S11_bc11__testmultiplegenomes.RAST.CDS.1239

113. trehalose transport via PEP:Pyr PTS (TREpts), EC 2.7.1.69
   Phosphoenolpyruvate [cytosol] + Trehalose [extracellular space] → Pyruvate [cytosol] + alpha,alpha-Trehalose 6-phosphate [cytosol]
   Genes: Aeromonas_bestiarum_S11_bc11__testmultiplegenomes.RAST.CDS.4349 or Aeromonas_bestiarum_S11_bc11__testmultiplegenomes.RAST.CDS.4349 or Aeromonas_bestiarum_S11_bc11__testmultiplegenomes.RAST.CDS.1664

114. L-tryptophan reversible transport via proton symport (TRPt2r)
   H+ [extracellular space] + L-tryptophan [extracellular space] ⇌ H+ [cytosol] + L-tryptophan [cytosol]
   Genes: Aeromonas_bestiarum_S11_bc11__testmultiplegenomes.RAST.CDS.320 or Aeromonas_bestiarum_S11_bc11__testmultiplegenomes.RAST.CDS.2048

115. thiosulfate transport via ABC system (TSULabc), EC 3.6.3.25
   ATP [cytosol] + H2O [cytosol] + thiosulfate(2-) [extracellular space] → ADP [cytosol] + H+ [cytosol] + phosphate [cytosol] + thiosulfate(2-) [cytosol]
   Genes: Aeromonas_bestiarum_S11_bc11__testmultiplegenomes.RAST.CDS.963 or Aeromonas_bestiarum_S11_bc11__testmultiplegenomes.RAST.CDS.959

116. Tetradecanoate transport via proton symport (TTDCAt2)
   H+ [extracellular space] + tetradecanoate (n-C14:0) [extracellular space] → H+ [cytosol] + tetradecanoate (n-C14:0) [cytosol]
   Genes: Aeromonas_bestiarum_S11_bc11__testmultiplegenomes.RAST.CDS.2595 or Aeromonas_bestiarum_S11_bc11__testmultiplegenomes.RAST.CDS.2594 or Aeromonas_bestiarum_S11_bc11__testmultiplegenomes.RAST.CDS.2593

117. L-tyrosine reversible transport via proton symport (TYRt2r)
   H+ [extracellular space] + L-tyrosine [extracellular space] ⇌ H+ [cytosol] + L-tyrosine [cytosol]
   Genes: Aeromonas_bestiarum_S11_bc11__testmultiplegenomes.RAST.CDS.2048 or Aeromonas_bestiarum_S11_bc11__testmultiplegenomes.RAST.CDS.2431

118. uracil transport in via proton symport (URAt2)
   H+ [extracellular space] + uracil [extracellular space] → H+ [cytosol] + uracil [cytosol]
   Genes: Aeromonas_bestiarum_S11_bc11__testmultiplegenomes.RAST.CDS.1643 or Aeromonas_bestiarum_S11_bc11__testmultiplegenomes.RAST.CDS.1643

119. L-valine transport via ABC system (VALabc)
   ATP [cytosol] + H2O [cytosol] + L-valine [extracellular space] → ADP [cytosol] + H+ [cytosol] + phosphate [cytosol] + L-valine [cytosol]
   Genes: Aeromonas_bestiarum_S11_bc11__testmultiplegenomes.RAST.CDS.330 or Aeromonas_bestiarum_S11_bc11__testmultiplegenomes.RAST.CDS.332 or Aeromonas_bestiarum_S11_bc11__testmultiplegenomes.RAST.CDS.328 or Aeromonas_bestiarum_S11_bc11__testmultiplegenomes.RAST.CDS.329 or Aeromonas_bestiarum_S11_bc11__testmultiplegenomes.RAST.CDS.333

120. xanthine transport in via proton symport (XANt2)
   H+ [extracellular space] + Xanthine [extracellular space] → H+ [cytosol] + Xanthine [cytosol]
   Genes: (Aeromonas_bestiarum_S11_bc11__testmultiplegenomes.RAST.CDS.3581 or Aeromonas_bestiarum_S11_bc11__testmultiplegenomes.RAST.CDS.2675) or Aeromonas_bestiarum_S11_bc11__testmultiplegenomes.RAST.CDS.3581 or Aeromonas_bestiarum_S11_bc11__testmultiplegenomes.RAST.CDS.2675

121. Active Transport (r0974)
   Sodium [extracellular space] + (R)-Pantothenate [extracellular space] ⇌ Sodium [cytosol] + (R)-Pantothenate [cytosol]
   Genes: Aeromonas_bestiarum_S11_bc11__testmultiplegenomes.RAST.CDS.3900

122. Major Facilitator (Mfs) Tcdb:2.A.18.6.3 (r1144)
   L-glutamate [extracellular space] + Sodium [extracellular space] → L-glutamate [cytosol] + Sodium [cytosol]
   Genes: Aeromonas_bestiarum_S11_bc11__testmultiplegenomes.RAST.CDS.83 or Aeromonas_bestiarum_S11_bc11__testmultiplegenomes.RAST.CDS.3914

123. Lysine/Cadaverine antiporter (CADVt)
   1,5-Diaminopentane [cytosol] + H+ [extracellular space] + L-lysine [extracellular space] ⇌ 1,5-Diaminopentane [extracellular space] + H+ [cytosol] + L-lysine [cytosol]
   Genes: Aeromonas_bestiarum_S11_bc11__testmultiplegenomes.RAST.CDS.3669

124. L-lysine transport out via proton antiport reversible (LYSt3r)
   H+ [extracellular space] + L-lysine [cytosol] ⇌ H+ [cytosol] + L-lysine [extracellular space]
   Genes: Aeromonas_bestiarum_S11_bc11__testmultiplegenomes.RAST.CDS.4122 or Aeromonas_bestiarum_S11_bc11__testmultiplegenomes.RAST.CDS.4123 or Aeromonas_bestiarum_S11_bc11__testmultiplegenomes.RAST.CDS.215 or Aeromonas_bestiarum_S11_bc11__testmultiplegenomes.RAST.CDS.3367 or Aeromonas_bestiarum_S11_bc11__testmultiplegenomes.RAST.CDS.335 or Aeromonas_bestiarum_S11_bc11__testmultiplegenomes.RAST.CDS.3833

125. L-lysine transport via ABC system (LYSabc), EC 3.6.3.21
   ATP [cytosol] + H2O [cytosol] + L-lysine [extracellular space] → ADP [cytosol] + H+ [cytosol] + L-lysine [cytosol] + phosphate [cytosol]
   Genes: Aeromonas_bestiarum_S11_bc11__testmultiplegenomes.RAST.CDS.3127

126. Copper transport via ABC system (Cuabc), EC 3.6.3.4
   ATP [cytosol] + Cu2+ [extracellular space] + H2O [cytosol] → ADP [cytosol] + Cu2+ [cytosol] + H+ [cytosol] + phosphate [cytosol]
   Genes: Aeromonas_bestiarum_S11_bc11__testmultiplegenomes.RAST.CDS.987 or Aeromonas_bestiarum_S11_bc11__testmultiplegenomes.RAST.CDS.508 or Aeromonas_bestiarum_S11_bc11__testmultiplegenomes.RAST.CDS.2478

127. Copper export via ATPase (Cut1), EC 3.6.3, 3.6.3.4
   ATP [cytosol] + Cu2+ [cytosol] + H2O [cytosol] → ADP [cytosol] + Cu2+ [extracellular space] + H+ [cytosol] + phosphate [cytosol]
   Genes: Aeromonas_bestiarum_S11_bc11__testmultiplegenomes.RAST.CDS.987 or Aeromonas_bestiarum_S11_bc11__testmultiplegenomes.RAST.CDS.508 or Aeromonas_bestiarum_S11_bc11__testmultiplegenomes.RAST.CDS.2478

128. Transport of Ferrous Iron into Blood (FE3MTP1)
   Fe3+ [cytosol] → Fe3+ [extracellular space]

129. iron (III) transport via ABC system (FE3abc), EC 3.6.3.30
   ATP [cytosol] + Fe3+ [extracellular space] + H2O [cytosol] → ADP [cytosol] + Fe3+ [cytosol] + H+ [cytosol] + phosphate [cytosol]

130. iron (III) dicitrate transport via ABC system (FEDCabc)
   ATP [cytosol] + 2 Citrate [extracellular space] + Fe3+ [extracellular space] + H2O [cytosol] → ADP [cytosol] + 2 Citrate [cytosol] + Fe3+ [cytosol] + H+ [cytosol] + phosphate [cytosol]
   Genes: Aeromonas_bestiarum_S11_bc11__testmultiplegenomes.RAST.CDS.2275 or (Aeromonas_bestiarum_S11_bc11__testmultiplegenomes.RAST.CDS.2277 or Aeromonas_bestiarum_S11_bc11__testmultiplegenomes.RAST.CDS.2687) or Aeromonas_bestiarum_S11_bc11__testmultiplegenomes.RAST.CDS.2686

131. L-isoleucine transport via ABC system (ILEabc)
   ATP [cytosol] + H2O [cytosol] + L-isoleucine [extracellular space] → ADP [cytosol] + H+ [cytosol] + L-isoleucine [cytosol] + phosphate [cytosol]
   Genes: Aeromonas_bestiarum_S11_bc11__testmultiplegenomes.RAST.CDS.330 or Aeromonas_bestiarum_S11_bc11__testmultiplegenomes.RAST.CDS.332 or Aeromonas_bestiarum_S11_bc11__testmultiplegenomes.RAST.CDS.328 or Aeromonas_bestiarum_S11_bc11__testmultiplegenomes.RAST.CDS.329 or Aeromonas_bestiarum_S11_bc11__testmultiplegenomes.RAST.CDS.333

132. L-isoleucine transport out via proton antiport (cytoplasm to extracellular) (ILEt3)
   H+ [extracellular space] + L-isoleucine [cytosol] → H+ [cytosol] + L-isoleucine [extracellular space]
   Genes: Aeromonas_bestiarum_S11_bc11__testmultiplegenomes.RAST.CDS.3661

133. L isoleucine transport in via proton symport (ILEt2)
   H+ [extracellular space] + L-isoleucine [extracellular space] → H+ [cytosol] + L-isoleucine [cytosol]

134. L-methionine transport via ABC system (METabc)
   ATP [cytosol] + H2O [cytosol] + L-methionine [extracellular space] → ADP [cytosol] + H+ [cytosol] + L-methionine [cytosol] + phosphate [cytosol]
   Genes: ((Aeromonas_bestiarum_S11_bc11__testmultiplegenomes.RAST.CDS.1280 or Aeromonas_bestiarum_S11_bc11__testmultiplegenomes.RAST.CDS.2059) and Aeromonas_bestiarum_S11_bc11__testmultiplegenomes.RAST.CDS.1281 and (Aeromonas_bestiarum_S11_bc11__testmultiplegenomes.RAST.CDS.3519 or Aeromonas_bestiarum_S11_bc11__testmultiplegenomes.RAST.CDS.3517)) or Aeromonas_bestiarum_S11_bc11__testmultiplegenomes.RAST.CDS.1283

135. L-methionine transport out via proton antiport (METt3r)
   H+ [extracellular space] + L-methionine [cytosol] ⇌ H+ [cytosol] + L-methionine [extracellular space]
   Genes: Aeromonas_bestiarum_S11_bc11__testmultiplegenomes.RAST.CDS.3661

136. L methionine transport in via proton symport (METt2)
   H+ [extracellular space] + L-methionine [extracellular space] → H+ [cytosol] + L-methionine [cytosol]

137. magnesium transport via ABC system (MG2abc), EC 3.6.3.2
   ATP [cytosol] + H2O [cytosol] + magnesium [extracellular space] → ADP [cytosol] + H+ [cytosol] + magnesium [cytosol] + phosphate [cytosol]

138. magnesium transport in/out via permease (no H+) (MGt5)
   magnesium [cytosol] ⇌ magnesium [extracellular space]
   Genes: Aeromonas_bestiarum_S11_bc11__testmultiplegenomes.RAST.CDS.4371 or Aeromonas_bestiarum_S11_bc11__testmultiplegenomes.RAST.CDS.2285

139. spermidine transport via ABC system (SPMDabc), EC 3.6.3.31
   ATP [cytosol] + H2O [cytosol] + Spermidine [extracellular space] → ADP [cytosol] + H+ [cytosol] + phosphate [cytosol] + Spermidine [cytosol]
   Genes: (Aeromonas_bestiarum_S11_bc11__testmultiplegenomes.RAST.CDS.557 and Aeromonas_bestiarum_S11_bc11__testmultiplegenomes.RAST.CDS.558 and Aeromonas_bestiarum_S11_bc11__testmultiplegenomes.RAST.CDS.559) or Aeromonas_bestiarum_S11_bc11__testmultiplegenomes.RAST.CDS.4333 or Aeromonas_bestiarum_S11_bc11__testmultiplegenomes.RAST.CDS.4330 or Aeromonas_bestiarum_S11_bc11__testmultiplegenomes.RAST.CDS.4331 or Aeromonas_bestiarum_S11_bc11__testmultiplegenomes.RAST.CDS.4332

140. spermidine transport out via proton antiport (SPMDt3)
   H+ [extracellular space] + Spermidine [cytosol] → H+ [cytosol] + Spermidine [extracellular space]
   Genes: Aeromonas_bestiarum_S11_bc11__testmultiplegenomes.RAST.CDS.4060 or Aeromonas_bestiarum_S11_bc11__testmultiplegenomes.RAST.CDS.4061